1,4-dihydroxy-2-naphthoate biosynthesis in Chryseobacterium taiwanense

Class: Quinol/quinone metabolism. Proteins placed by automatic annotation (unreviewed entries).

Sub-pathway: 1,4-dihydroxy-2-naphthoate from chorismate
Step 2 of 7: 2-succinyl-5-enolpyruvyl-6-hydroxy-3-cyclohexene-1-carboxylic-acid synthase (EC 2.2.1.9). Genes: menD (RM51_16210, A0A0B4E5L3)
  isochorismate + 2-oxoglutarate + H(+) = 5-enolpyruvoyl-6-hydroxy-2-succinyl-cyclohex-3-ene-1-carboxylate + CO2 [RHEA:25593]
Step 6 of 7: 1,4-dihydroxy-2-naphthoyl-CoA synthase (EC 4.1.3.36). Genes: menB (RM51_16825, A0A0B4D4F1)
  2-succinylbenzoyl-CoA + H(+) = 1,4-dihydroxy-2-naphthoyl-CoA + H2O [RHEA:26562]
